Organism: Westerdykella ornata. Proteins placed by automatic annotation (unreviewed entries).

Sub-pathway: L-alanine and anthranilate from L-kynurenine
Step 1 of 1: kynureninase (EC 3.7.1.3). Genes: BNA5 (EI97DRAFT_423085, A0A6A6JCZ1)
  3-hydroxy-L-kynurenine + H2O = 3-hydroxyanthranilate + L-alanine + H(+) [RHEA:25143]
  L-kynurenine + H2O = anthranilate + L-alanine + H(+) [RHEA:16813]

Pathway: L-kynurenine degradation (amino-acid degradation) in Westerdykella ornata.
